A KEGG organism pathway
Organism: Malacoplasma penetrans (Prokaryotes > Bacteria > Mycoplasmatota > Malacoplasma)
The steps and any description are KEGG's general ones. This genome's genes are matched to them by orthology.

Reaction sequence 1 (genes listed for only part of it):
(1) D-Fructose 6-phosphate <=> D-Mannose 6-phosphate. D-Mannose 6-phosphate <=> D-Fructose 6-phosphate (R00772, EC 5.3.1.8). Catalysed by mannose-6-phosphate isomerase: MYPE7700.
(2) D-Mannose 6-phosphate <=> D-Mannose 1-phosphate (R01818, EC 5.4.2.8). Catalysed by phosphomannomutase: MYPE1070.
(3) D-Mannose 1-phosphate <=> GDP-mannose. Reaction R00885. No gene is listed for this step.

Further reactions:
- D-Glucose 1-phosphate <=> UDP-glucose. UTP + D-Glucose 1-phosphate <=> Diphosphate + UDP-glucose (R00289, EC 2.7.7.9). Catalysed by UTP--glucose-1-phosphate uridylyltransferase: MYPE160.
- D-Glucosamine 6-phosphate => D-Fructose 6-phosphate. D-Glucosamine 6-phosphate + H2O <=> D-Fructose 6-phosphate + Ammonia (R00765, EC 3.5.99.6). Catalysed by glucosamine-6-phosphate deaminase: MYPE1760, MYPE3180.
- N-Acetyl-D-mannosamine 6-phosphate <=> N-Acetyl-D-glucosamine 6-phosphate. N-Acetyl-D-glucosamine 6-phosphate <=> N-Acetyl-D-mannosamine 6-phosphate (R02087, EC 5.1.3.9). Catalysed by N-acylglucosamine-6-phosphate 2-epimerase: MYPE1740.
- N-Acetyl-D-glucosamine 6-phosphate => D-Glucosamine 6-phosphate. N-Acetyl-D-glucosamine 6-phosphate + H2O <=> D-Glucosamine 6-phosphate + Acetate (R02059, EC 3.5.1.25). Catalysed by N-acetylglucosamine-6-phosphate deacetylase: MYPE1750.
- N-Acetyl-D-glucosamine => N-Acetyl-D-glucosamine 6-phosphate. Protein N(pi)-phospho-L-histidine + N-Acetyl-D-glucosamine <=> Protein histidine + N-Acetyl-D-glucosamine 6-phosphate (R05199, EC 2.7.1.193). Catalysed by N-acetylglucosamine PTS system EIICBA or EIICB component: MYPE5910.
- alpha-D-Glucose 6-phosphate <=> beta-D-Fructose 6-phosphate (R02740, EC 5.3.1.9). Catalysed by glucose-6-phosphate isomerase: MYPE4690.
- alpha-D-Glucose 6-phosphate <=> D-Fructose 6-phosphate (R13199, EC 5.3.1.9). Catalysed by glucose-6-phosphate isomerase: MYPE4690.
- D-Glucose => alpha-D-Glucose 6-phosphate. Protein N(pi)-phospho-L-histidine + D-Glucose <=> Protein histidine + alpha-D-Glucose 6-phosphate (R02738, EC 2.7.1.199). Catalysed by glucose PTS system EIICB or EIICBA component: MYPE1730; glucose PTS system EIICBA or EIICB component: MYPE1340.

This pathway is Amino sugar and nucleotide sugar metabolism - Malacoplasma penetrans.
KEGG pathway mpe00520
Class: Metabolism > Glycan biosynthesis and metabolism
